A KEGG organism pathway
Organism: Aureispira anguillae (Prokaryotes > Bacteria > Bacteroidota > Aureispira)
The steps and any description are KEGG's general ones. This genome's genes are matched to them by orthology.
Only part of this genome's gene assignments is listed here.

Reactions
  1,3,4,6-Tetrachloro-1,4-cyclohexadiene => 2,4,5-Trichloro-2,5-cyclohexadiene-1-ol. 1,3,4,6-Tetrachloro-1,4-cyclohexadiene + H2O <=> 2,4,5-Trichloro-2,5-cyclohexadiene-1-ol + Hydrochloric acid (R05369, EC 3.8.1.5). Catalysed by haloalkane dehalogenase: AsAng_0009730.
  2,4,5-Trichloro-2,5-cyclohexadiene-1-ol => 2,5-Dichloro-2,5-cyclohexadiene-1,4-diol. 2,4,5-Trichloro-2,5-cyclohexadiene-1-ol + H2O <=> 2,5-Dichloro-2,5-cyclohexadiene-1,4-diol + Hydrochloric acid (R05370, EC 3.8.1.5). Catalysed by haloalkane dehalogenase: AsAng_0009730.
  beta-1,2,3,4,5,6-Hexachlorocyclohexane => beta-2,3,4,5,6-Pentachlorocyclohexanol. beta-1,2,3,4,5,6-Hexachlorocyclohexane + H2O <=> beta-2,3,4,5,6-Pentachlorocyclohexanol + Hydrochloric acid (R07669, EC 3.8.1.5). Catalysed by haloalkane dehalogenase: AsAng_0009730.
  beta-2,3,4,5,6-Pentachlorocyclohexanol => beta-2,3,5,6-Tetrachloro-1,4-cyclohexanediol. beta-2,3,4,5,6-Pentachlorocyclohexanol + H2O <=> beta-2,3,5,6-Tetrachloro-1,4-cyclohexanediol + Hydrochloric acid (R07670, EC 3.8.1.5). Catalysed by haloalkane dehalogenase: AsAng_0009730.

Name of this pathway: Chlorocyclohexane and chlorobenzene degradation - Aureispira anguillae
KEGG pathway aup00361
Class: Metabolism > Xenobiotics biodegradation and metabolism
